Ubiquinone biosynthesis in Loxia curvirostra

Class: Cofactor biosynthesis. Proteins placed by automatic annotation (unreviewed entries).

Member: 4-hydroxybenzoate polyprenyltransferase (EC 2.5.1.39). Genes: Ubiad1 (LOXCUR_R09984, A0A7K7IN83)
  all-trans-decaprenyl diphosphate + 4-hydroxybenzoate = 4-hydroxy-3-(all-trans-decaprenyl)benzoate + diphosphate [RHEA:44564]
  menadiol + (2E,6E,10E)-geranylgeranyl diphosphate = menaquinol-4 + diphosphate [RHEA:74083]
Other members. Genes: Coq9 (LOXCUR_R01834, A0A7K7I873), Coq8a (LOXCUR_R06936, A0A7K7J9T4)
